16bestgem Nannochloropsis gaditana: tRNA charging
Organism: Microchloropsis gaditana
21 reactions and 82 genes.

1. alanyl-trna synthetase
   a tRNAAla + L-alanine + ATP => an L-alanyl-[tRNAAla] + diphosphate + AMP  (cytosol)
   Genes: (Naga_100001g121) or (Naga_100047g21) or (Naga_100118g12) or (Naga_100041g2) or (Naga_100019g68)

2. arginyl-trna synthetase
   a tRNAArg + L-arginine + ATP => an L-arginyl-[tRNAArg] + diphosphate + AMP  (cytosol)
   Genes: (Naga_100015g52) or (Naga_100002g15) or (Naga_100021g7)

3. asparaginyl-trna synthetase
   tRNAAsn + L-asparagine + ATP => an L-asparaginyl-[tRNAAsn] + diphosphate + AMP  (cytosol)
   Genes: (Naga_100026g49) or (Naga_100047g21) or (Naga_100026g49 and Naga_100047g21)

4. aspartyl-trna synthetase
   tRNAasp + L-aspartate + ATP => an L-aspartyl-[tRNAasp] + diphosphate + AMP  (cytosol)
   Genes: (Naga_100047g38 and Naga_100431g3) or (Naga_100189g6) or (Naga_100001g3) or (Naga_100047g38) or (Naga_100431g3)

5. cysteinyl-trna synthetase
   a tRNACys + L-cysteine + ATP => an L-cysteinyl-[tRNACys] + diphosphate + AMP  (cytosol)
   Genes: (Naga_100464g4 and Naga_100010g89) or (Naga_101909g1 and Naga_100012g1) or (Naga_100030g38) or (Naga_100013g2) or (Naga_100070g19) or (Naga_100024g63) or (Naga_100010g89) or (Naga_100021g5)

6. glutamyl-trna synthetase
   a tRNAglu + L-glutamate + ATP => an L-glutamyl-[tRNAGlu] + diphosphate + AMP  (cytosol)
   Genes: (Naga_100070g19) or (Naga_100057g31) or (Naga_100001g200) or (Naga_100018g48) or (Naga_100067g2) or (Naga_100586g1) or (Naga_100003g10)

7. glutamine-trna ligase
   a tRNAGln + L-glutamine + ATP => an L-glutaminyl-[tRNAGln] + diphosphate + AMP  (cytosol)
   Genes: (Naga_100003g59) or (Naga_100018g48) or (Naga_100070g19) or (Naga_100067g2) or (Naga_100030g38)

8. glycyl-trna synthetase
   a tRNAGly + glycine + ATP => a glycyl-[tRNAGly] + diphosphate + AMP  (cytosol)
   Genes: (Naga_100010g20) or (Naga_100019g75)

9. histidyl-trna synthetase
   ATP + a tRNAHis + L-histidine => an L-histidyl-[tRNAHis] + diphosphate + AMP  (cytosol)
   Genes: (Naga_103156g1 and Naga_102318g1) or (Naga_100046g1) or (Naga_100305g1)

10. isoleucyl-trna synthetase
   a tRNAIle + L-isoleucine + ATP => an L-isoleucyl-[tRNAIle] + diphosphate + AMP  (cytosol)
   Genes: (Naga_100031g22) or (Naga_100026g51) or (Naga_100007g121) or (Naga_100060g24)

11. leucyl-trna synthetase
   a tRNALeu + L-leucine + ATP => an L-leucyl-[tRNALeu] + diphosphate + AMP  (cytosol)
   Genes: Naga_100001g125

12. lysyl-trna synthetase
   L-lysine + a tRNALys + ATP => an L-lysyl-[tRNALys] + diphosphate + AMP  (cytosol)
   Genes: (Naga_101909g1 and Naga_100012g1) or (Naga_100024g62) or (Naga_101432g2) or (Naga_100012g34) or (Naga_100220g8) or (Naga_100464g4 and Naga_100010g89)

13. methionyl-trna synthetase
   elongator tRNAMet + ATP + L-methionine => an L-methionyl-[elongator tRNAMet] + diphosphate + AMP  (cytosol)
   Genes: (Naga_100028g2) or (Naga_100017g76) or (Naga_100050g6) or (Naga_100552g2) or (Naga_100017g70) or (Naga_100004g19) or (Naga_100515g3) or (Naga_100131g5)

14. phenylalanyl-trna synthetase
   a tRNAPhe + L-phenylalanine + ATP => an L-phenylalanyl-[tRNAPhe] + diphosphate + AMP  (cytosol)
   Genes: (Naga_100333g2) or (Naga_101153g1 and Naga_101129g1) or (Naga_100002g38) or (Naga_101153g1) or (Naga_100004g49) or (Naga_101129g1) or (Naga_100008g122) or (Naga_100014g50)

15. prolyl-trna synthetase
   a tRNAPro + L-proline + ATP => an L-prolyl-[tRNAPro] + diphosphate + AMP  (cytosol)
   Genes: (Naga_100042g42) or (Naga_100050g6) or (Naga_100003g10) or (Naga_100067g2) or (Naga_100586g1) or (Naga_100057g31) or (Naga_100935g1) or (Naga_100001g200)

16. methionyl-trna synthetase
   initiator tRNAMet + L-methionine + ATP => an L-methionyl-[initiator tRNAMet] + diphosphate + AMP  (cytosol)
   Genes: (Naga_100017g76) or (Naga_100028g2) or (Naga_100552g2) or (Naga_100050g6) or (Naga_100017g70) or (Naga_100004g19) or (Naga_100515g3) or (Naga_100131g5)

17. seryl-trna synthetase
   a tRNAser + L-serine + ATP => an L-seryl-[tRNAser] + diphosphate + AMP  (cytosol)
   Genes: (Naga_100067g2) or (Naga_100464g4 and Naga_100010g89) or (Naga_100021g9) or (Naga_101909g1 and Naga_100012g1) or (Naga_100010g89)

18. threonyl-trna synthetase
   a tRNAThr + L-threonine + ATP => an L-threonyl-[tRNAThr] + diphosphate + AMP  (cytosol)
   Genes: (Naga_100179g2) or (Naga_100027g24) or (Naga_100003g160) or (Naga_100029g15) or (Naga_100028g51) or (Naga_100464g4 and Naga_100010g89) or (Naga_101909g1 and Naga_100012g1) or (Naga_100062g34) or (Naga_100462g5) or (Naga_100022g63) or (Naga_100010g89)

19. tryptophanyl-trna synthetase
   L-tryptophan + a tRNATrp + ATP => AMP + diphosphate + an L-tryptophanyl-[tRNATrp]  (cytosol)
   Genes: (Naga_100083g10) or (Naga_100021g10) or (Naga_100041g13)

20. tyrosyl-trna synthetase
   a tRNATyr + L-tyrosine + ATP => an L-tyrosyl-[tRNATyr] + diphosphate + AMP  (cytosol)
   Genes: (Naga_100011g15) or (Naga_101909g1 and Naga_100012g1) or (Naga_100004g19) or (Naga_100464g4 and Naga_100010g89) or (Naga_100035g30) or (Naga_100017g70) or (Naga_100337g5) or (Naga_100017g76) or (Naga_100010g89) or (Naga_100255g8)

21. valyl-trna synthetase
   a tRNAVal + L-valine + ATP => an L-valyl-[tRNAVal] + diphosphate + AMP  (cytosol)
   Genes: (Naga_100572g3) or (Naga_100008g136) or (Naga_100464g4 and Naga_100010g89) or (Naga_101665g2) or (Naga_101909g1 and Naga_100012g1) or (Naga_100041g2) or (Naga_100010g89) or (Naga_100024g18) or (Naga_100035g30) or (Naga_100021g33)